Acetyl-CoA biosynthesis in Aspergillus steynii IBT 23096

Class: Metabolic intermediate biosynthesis. Proteins placed by automatic annotation (unreviewed entries).

Sub-pathway: acetyl-CoA from acetate
Step 1 of 2: acetate kinase (EC 2.7.2.1). Genes: P170DRAFT_472828 (A0A2I2GJ85)
  acetate + ATP = acetyl phosphate + ADP [RHEA:11352]
